D-alanine biosynthesis in Treponema maltophilum ATCC 51939

Class: Amino-acid biosynthesis. Proteins placed by automatic annotation (unreviewed entries).

Sub-pathway: D-alanine from L-alanine
Step 1 of 1: alanine racemase (EC 5.1.1.1). Genes: HMPREF9194_01094 (S3KEX3)
  L-alanine = D-alanine [RHEA:20249]
